Organism: Arcicella aurantiaca. Proteins placed by automatic annotation (unreviewed entries).

Member: dTDP-4-dehydrorhamnose 3,5-epimerase (EC 5.1.3.13). Genes: LV89_01964 (A0A316E9H5)
  dTDP-4-dehydro-6-deoxy-alpha-D-glucose = dTDP-4-dehydro-beta-L-rhamnose [RHEA:16969]
Member: dTDP-4-dehydrorhamnose reductase (EC 1.1.1.133). Genes: LV89_04873 (A0A316DEJ5), LV89_01928 (A0A316EBQ6)
  dTDP-beta-L-rhamnose + NADP(+) = dTDP-4-dehydro-beta-L-rhamnose + NADPH + H(+) [RHEA:21796]

Pathway: dTDP-L-rhamnose biosynthesis (carbohydrate biosynthesis) in Arcicella aurantiaca.
